# Histidine metabolism - Ammonifex degensii
KEGG pathway adg00340
Organism: Ammonifex degensii (Prokaryotes > Bacteria > Clostridia > Ammonifex)
Derived from the reference map by orthology, which does not show that the pathway is active here.
Class: Metabolism > Amino acid metabolism

## Histidine biosynthesis, PRPP => histidine (module M00026, complete in this genome)
Step 1: 5-Phospho-alpha-D-ribose 1-diphosphate <=> 1-(5-Phospho-D-ribosyl)-ATP. 1-(5-Phospho-D-ribosyl)-ATP + Diphosphate <=> ATP + 5-Phospho-alpha-D-ribose 1-diphosphate (R01071, EC 2.4.2.17). Catalysed by ATP phosphoribosyltransferase: Adeg_2063.
Step 2: 1-(5-Phospho-D-ribosyl)-ATP => Phosphoribosyl-AMP. 1-(5-Phospho-D-ribosyl)-ATP + H2O <=> Phosphoribosyl-AMP + Diphosphate (R04035, EC 3.6.1.31). Catalysed by phosphoribosyl-AMP cyclohydrolase / phosphoribosyl-ATP pyrophosphohydrolase: Adeg_0318.
Step 3: Phosphoribosyl-AMP => 5-(5-Phospho-D-ribosylaminoformimino)-1-(5-phosphoribosyl)-imidazole-4-carboxamide. Phosphoribosyl-AMP + H2O <=> 5-(5-Phospho-D-ribosylaminoformimino)-1-(5-phosphoribosyl)-imidazole-4-carboxamide (R04037, EC 3.5.4.19). Catalysed by phosphoribosyl-AMP cyclohydrolase / phosphoribosyl-ATP pyrophosphohydrolase: Adeg_0318.
Step 4: 5-(5-Phospho-D-ribosylaminoformimino)-1-(5-phosphoribosyl)-imidazole-4-carboxamide <=> N-(5'-Phospho-D-1'-ribulosylformimino)-5-amino-1-(5''-phospho-D-ribosyl)-4-imidazolecarboxamide (R04640, EC 5.3.1.16). Catalysed by phosphoribosylformimino-5-aminoimidazole carboxamide ribotide isomerase: Adeg_0316.
Step 5: N-(5'-Phospho-D-1'-ribulosylformimino)-5-amino-1-(5''-phospho-D-ribosyl)-4-imidazolecarboxamide => D-erythro-1-(Imidazol-4-yl)glycerol 3-phosphate. N-(5'-Phospho-D-1'-ribulosylformimino)-5-amino-1-(5''-phospho-D-ribosyl)-4-imidazolecarboxamide + L-Glutamine <=> D-erythro-1-(Imidazol-4-yl)glycerol 3-phosphate + 1-(5'-Phosphoribosyl)-5-amino-4-imidazolecarboxamide + L-Glutamate (R04558, EC 4.3.2.10). Catalysed by imidazole glycerol-phosphate synthase subunit HisF: Adeg_0317; imidazole glycerol-phosphate synthase subunit HisH: Adeg_0315.
Step 6: D-erythro-1-(Imidazol-4-yl)glycerol 3-phosphate => 3-(Imidazol-4-yl)-2-oxopropyl phosphate. D-erythro-1-(Imidazol-4-yl)glycerol 3-phosphate <=> 3-(Imidazol-4-yl)-2-oxopropyl phosphate + H2O (R03457, EC 4.2.1.19). Catalysed by imidazoleglycerol-phosphate dehydratase: Adeg_0314.
Step 7: 3-(Imidazol-4-yl)-2-oxopropyl phosphate <=> L-Histidinol phosphate. L-Histidinol phosphate + 2-Oxoglutarate <=> 3-(Imidazol-4-yl)-2-oxopropyl phosphate + L-Glutamate (R03243, EC 2.6.1.9). Catalysed by histidinol-phosphate aminotransferase: Adeg_1155.
Step 8: L-Histidinol phosphate => L-Histidinol. L-Histidinol phosphate + H2O <=> L-Histidinol + Orthophosphate (R03013, EC 3.1.3.15). Catalysed by histidinol-phosphatase (PHP family): Adeg_0204.
Step 9: L-Histidinol => L-Histidinal. L-Histidinol + NAD+ <=> L-Histidinal + NADH + H+ (R03012, EC 1.1.1.23). Catalysed by histidinol dehydrogenase: Adeg_0313.
Step 10: L-Histidinal => L-Histidine. L-Histidinal + H2O + NAD+ <=> L-Histidine + NADH + H+ (R01163, EC 1.1.1.23). Catalysed by histidinol dehydrogenase: Adeg_0313.

## Modules complete in this genome
* Histidine biosynthesis, PRPP => histidine (M00026)
